# RNA processing > organelle machinery > pre-RNA splicing > mitochondrial RNA splicing > splicing factor (mTERF)

Organism: Solanum lycopersicum
Source: MapMan bin assignment (MapMan store resource 539)

Genes assigned to this bin (1):
- Solyc11g017050

Identifier: 16.6.1.2.6
Parent bin: RNA processing > organelle machinery > pre-RNA splicing > mitochondrial RNA splicing
